Pathway: Citrate cycle (TCA cycle) - Porcisia hertigi
KEGG pathway phet00020
Organism: Porcisia hertigi (Eukaryotes > Protists > Euglenozoa > Kinetoplasts)
Derived from the reference map by orthology, which does not show that the pathway is active here.
Class: Metabolism > Carbohydrate metabolism

Citrate cycle, first carbon oxidation, oxaloacetate => 2-oxoglutarate (module M00010, complete in this genome)
Step 1: Oxaloacetate + Acetyl-CoA <=> Citrate. Citrate + CoA <=> Acetyl-CoA + H2O + Oxaloacetate (R00351, EC 2.3.3.1). Catalysed by citrate synthase: JKF63_06555 (94292581), JKF63_06556 (94292582).
Step 2: Citrate <=> Isocitrate. Citrate <=> cis-Aconitate + H2O (R01325, EC 4.2.1.3). Catalysed by aconitate hydratase: JKF63_06535 (94292561). Then: Isocitrate <=> cis-Aconitate + H2O (R01900, EC 4.2.1.3). Catalysed by aconitate hydratase: JKF63_06535. Alternatively: Citrate <=> Isocitrate (R01324, EC 4.2.1.3). Catalysed by aconitate hydratase: JKF63_06535.
Step 3: Isocitrate => 2-Oxoglutarate. Isocitrate + NADP+ <=> Oxalosuccinate + NADPH + H+ (R01899, EC 1.1.1.42). Catalysed by isocitrate dehydrogenase: JKF63_02285 (94288402), JKF63_07965 (94293970). Then: Oxalosuccinate <=> 2-Oxoglutarate + CO2 (R00268, EC 1.1.1.42). Catalysed by isocitrate dehydrogenase: JKF63_02285, JKF63_07965. Alternatively: Isocitrate + NADP+ <=> 2-Oxoglutarate + CO2 + NADPH + H+ (R00267, EC 1.1.1.42). Catalysed by isocitrate dehydrogenase: JKF63_02285, JKF63_07965.

Pyruvate oxidation, pyruvate => acetyl-CoA (module M00307, complete in this genome)
Step 1: Pyruvate + Thiamin diphosphate => 2-(alpha-Hydroxyethyl)thiamine diphosphate. Pyruvate + Thiamin diphosphate <=> 2-(alpha-Hydroxyethyl)thiamine diphosphate + CO2 (R00014, EC 1.2.4.1). Catalysed by pyruvate dehydrogenase E1 component subunit alpha: JKF63_06617 (94292643); pyruvate dehydrogenase E1 component subunit beta: JKF63_04679 (94290734).
Step 2: 2-(alpha-Hydroxyethyl)thiamine diphosphate + Enzyme N6-(lipoyl)lysine <=> [Dihydrolipoyllysine-residue acetyltransferase] S-acetyldihydrolipoyllysine + Thiamin diphosphate (R03270, EC 1.2.4.1). Catalysed by pyruvate dehydrogenase E1 component subunit alpha: JKF63_06617; pyruvate dehydrogenase E1 component subunit beta: JKF63_04679.
Step 3: [Dihydrolipoyllysine-residue acetyltransferase] S-acetyldihydrolipoyllysine <=> Acetyl-CoA + Enzyme N6-(dihydrolipoyl)lysine. Acetyl-CoA + Enzyme N6-(dihydrolipoyl)lysine <=> CoA + [Dihydrolipoyllysine-residue acetyltransferase] S-acetyldihydrolipoyllysine (R02569, EC 2.3.1.12). Catalysed by pyruvate dehydrogenase E2 component (dihydrolipoyllysine-residue acetyltransferase): JKF63_00265 (94286394), JKF63_05028 (94291075).
  Alternative to steps 1-3: Pyruvate => Acetyl-CoA. Pyruvate + CoA + NAD+ <=> Acetyl-CoA + CO2 + NADH + H+ (R00209, EC 1.2.1.104). Catalysed by pyruvate dehydrogenase E1 component subunit alpha: JKF63_06617; pyruvate dehydrogenase E1 component subunit beta: JKF63_04679; dihydrolipoyl dehydrogenase: JKF63_00491 (94286619), JKF63_02701 (94288802), JKF63_03974 (94290047), JKF63_03975 (94290048); pyruvate dehydrogenase E2 component (dihydrolipoyllysine-residue acetyltransferase): JKF63_00265, JKF63_05028.
Step 4: Enzyme N6-(dihydrolipoyl)lysine <=> Enzyme N6-(lipoyl)lysine. Enzyme N6-(dihydrolipoyl)lysine + NAD+ <=> Enzyme N6-(lipoyl)lysine + NADH + H+ (R07618, EC 1.8.1.4). Catalysed by dihydrolipoyl dehydrogenase: JKF63_00491, JKF63_02701, JKF63_03974, JKF63_03975.

Citrate cycle (TCA cycle, Krebs cycle) (module M00009, partly present)
Step 1: Acetyl-CoA + Oxaloacetate <=> Citrate. Reaction R00351 (JKF63_06555, JKF63_06556), as in step 1 of module M00010.
Step 2: Citrate <=> Isocitrate. Reaction R01325 (JKF63_06535), as in step 2 of module M00010. Then: Reaction R01900 (JKF63_06535), as in step 2 of module M00010. Alternatively: Reaction R01324 (JKF63_06535), as in step 2 of module M00010.
Step 3: Isocitrate => 2-Oxoglutarate. Reaction R01899 (JKF63_02285, JKF63_07965), as in step 3 of module M00010. Then: Reaction R00268 (JKF63_02285, JKF63_07965), as in step 3 of module M00010. Alternatively: Reaction R00267 (JKF63_02285, JKF63_07965), as in step 3 of module M00010.
Step 4: 2-Oxoglutarate + Enzyme N6-(lipoyl)lysine => [Dihydrolipoyllysine-residue succinyltransferase] S-succinyldihydrolipoyllysine. 2-Oxoglutarate + Thiamin diphosphate <=> 3-Carboxy-1-hydroxypropyl-ThPP + CO2 (R00621, EC 1.2.4.2). Catalysed by 2-oxoglutarate dehydrogenase E1 component: JKF63_00354 (94286483), JKF63_03251 (94289348). Then: 3-Carboxy-1-hydroxypropyl-ThPP + Enzyme N6-(lipoyl)lysine <=> [Dihydrolipoyllysine-residue succinyltransferase] S-succinyldihydrolipoyllysine + Thiamin diphosphate (R03316, EC 1.2.4.2). Catalysed by 2-oxoglutarate dehydrogenase E1 component: JKF63_00354, JKF63_03251. Alternatively: 2-Oxoglutarate + Enzyme N6-(lipoyl)lysine <=> [Dihydrolipoyllysine-residue succinyltransferase] S-succinyldihydrolipoyllysine + CO2 (R01700, EC 1.2.4.2). Catalysed by 2-oxoglutarate dehydrogenase E1 component: JKF63_00354, JKF63_03251.
Step 5: [Dihydrolipoyllysine-residue succinyltransferase] S-succinyldihydrolipoyllysine <=> Succinyl-CoA + Enzyme N6-(dihydrolipoyl)lysine. Succinyl-CoA + Enzyme N6-(dihydrolipoyl)lysine <=> CoA + [Dihydrolipoyllysine-residue succinyltransferase] S-succinyldihydrolipoyllysine (R02570, EC 2.3.1.61). Catalysed by 2-oxoglutarate dehydrogenase E2 component (dihydrolipoamide succinyltransferase): JKF63_03668 (94289745).
Step 6: Enzyme N6-(dihydrolipoyl)lysine <=> Enzyme N6-(lipoyl)lysine. Reaction R07618 (JKF63_00491, JKF63_02701, JKF63_03974, JKF63_03975), as in step 4 of module M00307.
Step 7: Succinyl-CoA <=> Succinate. GTP + Succinate + CoA <=> GDP + Orthophosphate + Succinyl-CoA (R00432, EC 6.2.1.4). Catalysed by succinyl-CoA synthetase alpha subunit: JKF63_04724 (94290779), JKF63_04725 (94290780); succinyl-CoA synthetase beta subunit: JKF63_00297 (94286426). Alternatively: ITP + Succinate + CoA <=> IDP + Orthophosphate + Succinyl-CoA (R00727, EC 6.2.1.4). Catalysed by succinyl-CoA synthetase alpha subunit: JKF63_04724, JKF63_04725; succinyl-CoA synthetase beta subunit: JKF63_00297.
Step 8: Succinate <=> Fumarate. Quinone + Succinate <=> Hydroquinone + Fumarate (R02164, EC 1.3.5.1). Catalysed by succinate dehydrogenase (ubiquinone) flavoprotein subunit: JKF63_05645 (94291679).
Step 9: Fumarate <=> (S)-Malate. (S)-Malate <=> Fumarate + H2O (R01082, EC 4.2.1.2). Catalysed by fumarate hydratase, class I: JKF63_00478 (94286606), JKF63_01562 (94287685).
Step 10: (S)-Malate <=> Oxaloacetate. (S)-Malate + NAD+ <=> Oxaloacetate + NADH + H+ (R00342, EC 1.1.1.37). Catalysed by malate dehydrogenase: JKF63_03722 (94289798); malate dehydrogenase: JKF63_01615 (94287738), JKF63_05789 (94291820).

Further reactions
  Oxaloacetate => Phosphoenolpyruvate. ATP + Oxaloacetate <=> ADP + Phosphoenolpyruvate + CO2 (R00341, EC 4.1.1.49). Catalysed by phosphoenolpyruvate carboxykinase (ATP): JKF63_03358 (94289439).

Modules complete in this genome
  Citrate cycle, first carbon oxidation, oxaloacetate => 2-oxoglutarate (M00010)
  Gluconeogenesis, oxaloacetate => fructose-6P (M00003)
  Pyruvate oxidation, pyruvate => acetyl-CoA (M00307)
